# Chromatin organisation > post-translational histone modification > histone lysine methylation > class-I histone methyltransferase activities > PRC2 histone methylation complex > associated protein factors > histone H3 demethylase (ICU11/CP)

Organism: Tarenaya hassleriana
Source: MapMan bin assignment (PLAZA 5.0)

Genes assigned to this bin (2):
- THA.LOC104800391
- THA.LOC104820375

Identifier: 12.3.3.2.1.2.7
Parent bin: Chromatin organisation > post-translational histone modification > histone lysine methylation > class-I histone methyltransferase activities > PRC2 histone methylation complex > associated protein factors
